Protein homeostasis > ubiquitin-proteasome system > ubiquitin-fold protein deconjugation > SUMO deconjugation > peptidase (DeSI)
Cardamine hirsuta, MapMan bin assignment (PLAZA 5.0)

Identifier: 19.2.3.2.5
Parent bin: Protein homeostasis > ubiquitin-proteasome system > ubiquitin-fold protein deconjugation > SUMO deconjugation

Genes assigned to this bin (1):
- CARHR081680
